Organism: Anthoceros agrestis
Source: MapMan bin assignment (PLAZA 5.0)

Genes assigned to this bin (2):
- AagrBONN_evm.TU.Sc2ySwM_369.379
- AagrBONN_evm.TU.Sc2ySwM_369.378

MapMan bin: RNA processing > RNA modification > tRNA methylation > TRM7-TRM732/TRM734 tRNA cytidine/guanosine-methyltransferase complex > component TRM732
Identifier: 16.5.7.2.2
Parent bin: RNA processing > RNA modification > tRNA methylation > TRM7-TRM732/TRM734 tRNA cytidine/guanosine-methyltransferase complex
